Organism: Homo sapiens
Evidence: text mining, prediction, high-throughput screens or automatic expansion of pathway diagrams; not curated as such by hand

Text-mined or predicted regulation:
Transcription factors without a cited paper, each regulates transcription of [this gene product]: CEBPA, CTCF, EGR1, ETS1, FOXP1, HNF4A [PAZAR, DoRothEA confidence D]; E2F6 [ENCODE-proximal]; FOXA1 [ENCODE-proximal, PAZAR, DoRothEA confidence D]; ZNF766 [ReMap, DoRothEA confidence D]
Phosphorylation at Ser730 by VRK3 [PhosphoNetworks]

Target: EZH1
Identifier: Q92800
Protein name: Histone-lysine N-methyltransferase EZH1